modelHpoBIGG (hanpo-GEM): Lysine degradation
Organism: Ogataea polymorpha
17 reactions and 16 genes.

reaction | equation | compartment | EC | gene rule | PMID
acetyl-CoA C-acetyltransferase | 2 acetyl-CoA <=> acetoacetyl-CoA + coenzyme A | cytoplasm | 2.3.1.9 | Hanpo2_16634 | -
acetyl-CoA C-acetyltransferase | 2 acetyl-CoA <=> acetoacetyl-CoA + coenzyme A | mitochondrion | 2.3.1.9 | Hanpo2_16634 | -
aldehyde dehydrogenase (acetylaldehyde, NAD) | acetaldehyde + H2O + NAD => acetate + 2 H+ + NADH | mitochondrion | 1.2.1.5 | Hanpo2_16609 or Hanpo2_16656 or Hanpo2_16764 or Hanpo2_50694 or Hanpo2_92047 or Hanpo2_92307 or Hanpo2_94101 | 15256563
aldehyde dehydrogenase (acetylaldehyde, NADP) | acetaldehyde + H2O + NADP(+) => acetate + 2 H+ + NADPH | mitochondrion | 1.2.1.5 | Hanpo2_16609 or Hanpo2_16656 or Hanpo2_16764 or Hanpo2_50694 or Hanpo2_92047 or Hanpo2_92307 or Hanpo2_94101 | 15256563
aldehyde dehydrogenase (indole-3-acetaldehyde, NAD) | H2O + indol-3-ylacetaldehyde + NAD => 2 H+ + indole-3-acetate + NADH | mitochondrion | 1.2.1.5 | Hanpo2_16609 or Hanpo2_16656 or Hanpo2_16764 or Hanpo2_50694 or Hanpo2_92047 or Hanpo2_92307 or Hanpo2_94101 | -
aldehyde dehydrogenase (indole-3-acetaldehyde, NADP) | H2O + indol-3-ylacetaldehyde + NADP(+) => 2 H+ + indole-3-acetate + NADPH | mitochondrion | 1.2.1.5 | Hanpo2_16609 or Hanpo2_16656 or Hanpo2_16764 or Hanpo2_50694 or Hanpo2_92047 or Hanpo2_92307 or Hanpo2_94101 | 9675847
Aminobutyraldehyde dehydrogenase | 4-aminobutanal + H2O + NAD => gamma-aminobutyrate + 2 H+ + NADH | mitochondrion | 1.2.1.5 | Hanpo2_16609 or Hanpo2_16656 or Hanpo2_16764 or Hanpo2_50694 or Hanpo2_92047 or Hanpo2_92307 or Hanpo2_94101 | -
saccharopine dehydrogenase (NADP, L-glutamate forming) | H+ + L-allysine + L-glutamate + NADPH => H2O + L-saccharopine + NADP(+) | cytoplasm | 1.5.1.10 | Hanpo2_102122 or Hanpo2_77849 or Hanpo2_9342 | 3123231
saccharopine dehydrogenase (NAD, L-lysine forming) | H2O + L-saccharopine + NAD => 2-oxoglutarate + H+ + L-lysine + NADH | cytoplasm | 1.5.1.7 | Hanpo2_103592 | 3928261
aldehyde dehydrogenase (acetaldehyde, NADP) | acetaldehyde + H2O + NADP(+) => acetate + 2 H+ + NADPH | cytoplasm | 1.2.1.4 | Hanpo2_16609 or Hanpo2_16656 or Hanpo2_16764 or Hanpo2_50694 or Hanpo2_92047 or Hanpo2_92307 or Hanpo2_94101 | 15256563
aldehyde dehydrogenase (indole-3-acetaldehyde, NADP) | H2O + indol-3-ylacetaldehyde + NADP(+) => 2 H+ + indole-3-acetate + NADPH | cytoplasm | 1.2.1.4 | Hanpo2_16609 or Hanpo2_16656 or Hanpo2_16764 or Hanpo2_50694 or Hanpo2_92047 or Hanpo2_92307 or Hanpo2_94101 | -
succinate-semialdehyde dehydrogenase (NADP) | H2O + NADP(+) + succinic semialdehyde => 2 H+ + NADPH + succinate | cytoplasm | 1.2.1.16 | Hanpo2_16609 or Hanpo2_16656 or Hanpo2_16764 or Hanpo2_50694 or Hanpo2_92047 or Hanpo2_92307 or Hanpo2_94101 | 11031268
acetyl-CoA C-acetyltransferase | 2 acetyl-CoA => acetoacetyl-CoA + coenzyme A | cytoplasm | 2.3.1.9 | Hanpo2_16634 or Hanpo2_93183 | -
acetyl-CoA C-acetyltransferase | 2 acetyl-CoA => acetoacetyl-CoA + coenzyme A | mitochondrion | 2.3.1.9 | Hanpo2_16634 or Hanpo2_93183 | -
oxoglutarate dehydrogenase (dihydrolipoamide S-succinyltransferase) | coenzyme A + S(8)-succinyldihydrolipoamide => dihydrolipoamide + succinyl-CoA | mitochondrion | 1.2.4.2, 1.8.1.4, 2.3.1.61 | (Hanpo2_17478 and Hanpo2_91309 and Hanpo2_17421) or Hanpo2_17421 or (Hanpo2_17478 and Hanpo2_91309 and Hanpo2_17421) | 2178788
glycine-cleavage complex (lipoamide) | dihydrolipoamide + NAD => H+ + lipoamide + NADH | mitochondrion | 1.2.4.2, 1.4.4.2, 1.8.1.4, 2.1.2.10, 2.3.1.61 | (Hanpo2_17478 and Hanpo2_91309 and Hanpo2_17421) or Hanpo2_17421 or (Hanpo2_17478 and Hanpo2_91309 and Hanpo2_17421) | -
oxoglutarate dehydrogenase (lipoamide) | 2-oxoglutarate + H+ + lipoamide => carbon dioxide + S(8)-succinyldihydrolipoamide | mitochondrion | 1.2.4.2, 1.8.1.4, 2.3.1.61 | (Hanpo2_17478 and Hanpo2_91309 and Hanpo2_17421) or Hanpo2_17421 or (Hanpo2_17478 and Hanpo2_91309 and Hanpo2_17421) | 10224250